Glyoxylate and dicarboxylate metabolism in unclassified Succinivibrionaceae (metagenomic species pangenome msp_1463)
Subsystem of Gut microbiome atlas model msp_1463, a genome-scale metabolic model of unclassified Succinivibrionaceae (metagenomic species pangenome msp_1463). It holds 13 reactions.
The model file names no subsystems; reactions are grouped by the subsystem or pathway that their identifiers have in BiGG, VMH, KEGG or MetaCyc, so a group may be only a fragment of its pathway.

1. hydrogen-peroxide:hydrogen-peroxide oxidoreductase (rxn00006), EC 1.11.1.6
   2 H2O2 -> 2 H2O + O2  (cytosol)

2. 4-Hydroxy-2-oxoglutarate glyoxylate-lyase (rxn00328), EC 4.1.3.16, 4.1.1.3, 4.1.2.14
   4-Hydroxy-2-oxoglutarate -> Pyruvate + Glyoxalate  (cytosol)

3. Glycolate:NADP+ oxidoreductase (rxn00324), EC 1.1.1.79, 1.1.1.26
   NADPH + Glyoxalate + H+ -> NADP + Glycolate  (cytosol)

4. (S)-2-Hydroxy-acid:oxygen 2-oxidoreductase (rxn00333), EC 1.1.3.15
   O2 + Glycolate -> H2O2 + Glyoxalate  (cytosol)

5. Glycolate:NAD+ oxidoreductase (rxn00512), EC 1.1.1.26, 1.1.1.29
   NADH + Glyoxalate + H+ -> NAD + Glycolate  (cytosol)

6. 10-Formyltetrahydrofolate amidohydrolase (rxn00691), EC 3.5.1.10
   H2O + 10-Formyltetrahydrofolate -> Formate + H+ + Tetrahydrofolate  (cytosol)

7. Formate:NAD+ oxidoreductase (rxn00371), EC 1.2.1.2
   NAD + Formate -> NADH + CO2  (cytosol)

8. glycine synthase (rxn00908), EC 2.1.2.10
   NAD + Glycine + Tetrahydrofolate <-> NADH + CO2 + NH3 + 5-10-Methylenetetrahydrofolate  (cytosol)

9. 2-Phosphoglycolate phosphohydrolase (rxn00980), EC 3.1.3.18
   H2O + 2-Phosphoglycolate -> Phosphate + H+ + Glycolate  (cytosol)

10. Hydroxypyruvate ketol-isomerase (rxn01015), EC 5.3.1.22
   Hydroxypyruvate <-> Tartronate semialdehyde  (cytosol)

11. (R)-Glycerate:NAD+ oxidoreductase (rxn01280), EC 1.1.1.60
   NADH + H+ + Tartronate semialdehyde -> NAD + Glycerate  (cytosol)

12. (R)-Glycerate:NADP+ oxidoreductase (rxn01281), EC 1.1.1.60
   NADPH + H+ + Tartronate semialdehyde -> NADP + Glycerate  (cytosol)

13. L-Glutamate:ferredoxin oxidoreductase (transaminating) (rxn12822), EC 1.4.7.1
   2-Oxoglutarate + L-Glutamine + 2 H+ + 2 Reducedferredoxin -> 2 L-Glutamate + 2 Oxidizedferredoxin  (cytosol)